A KEGG organism pathway
Organism: Heyndrickxia coagulans 2-6 (Prokaryotes > Bacteria > Bacilli > Heyndrickxia)
Projected from a reference pathway through KEGG orthologs, so not all of it need apply to this organism.

## Reaction sequence 1
(1) Sulfate <=> Adenylyl sulfate. ATP + Sulfate <=> Diphosphate + Adenylyl sulfate (R00529, EC 2.7.7.4). Catalysed by sulfate adenylyltransferase: BCO26_0152.
(2) Adenylyl sulfate => 3'-Phosphoadenylyl sulfate. ATP + Adenylyl sulfate <=> ADP + 3'-Phosphoadenylyl sulfate (R00509, EC 2.7.1.25). Catalysed by adenylylsulfate kinase: cysC (BCO26_0153).
(3) 3'-Phosphoadenylyl sulfate => Sulfite. Thioredoxin + 3'-Phosphoadenylyl sulfate <=> Thioredoxin disulfide + Sulfite + Adenosine 3',5'-bisphosphate (R02021, EC 1.8.4.8). Catalysed by phosphoadenosine phosphosulfate reductase: cysH (BCO26_0243).
(4) Sulfite <=> Hydrogen sulfide. Hydrogen sulfide + 3 NADP+ + 3 H2O <=> Sulfite + 3 NADPH + 3 H+ (R00858, EC 1.8.1.2). Catalysed by sulfite reductase (NADPH) flavoprotein alpha-component: cysJ (BCO26_1400); sulfite reductase (NADPH) hemoprotein beta-component: BCO26_1401.

## Reaction sequence 2
(1) L-Serine => O-Acetyl-L-serine. L-Serine + Acetyl-CoA <=> O-Acetyl-L-serine + CoA (R00586, EC 2.3.1.30). Catalysed by serine O-acetyltransferase: cysE (BCO26_0098).
(2) O-Acetyl-L-serine + Hydrogen sulfide => L-Cysteine. O-Acetyl-L-serine + Hydrogen sulfide <=> L-Cysteine + Acetate (R00897, EC 2.5.1.47). Catalysed by cysteine synthase: BCO26_0061.

## Further reactions
- 3'-Phosphoadenylyl sulfate => Adenylyl sulfate. 3'-Phosphoadenylyl sulfate + H2O <=> Adenylyl sulfate + Orthophosphate (R00508, EC 3.1.3.7). Catalysed by bifunctional oligoribonuclease and PAP phosphatase NrnA: nrnA (BCO26_1975).
- O-Succinyl-L-homoserine + Hydrogen sulfide => Succinate + L-Homocysteine. O-Succinyl-L-homoserine + Hydrogen sulfide <=> L-Homocysteine + Succinate (R01288, EC 2.5.1.48). Catalysed by cystathionine gamma-synthase: metC (BCO26_0496).
- L-Homocysteine => Hydrogen sulfide. L-Homocysteine + H2O <=> Hydrogen sulfide + Ammonia + 2-Oxobutanoate (R01283, EC 4.4.1.2). Catalysed by cystathionine gamma-lyase / homocysteine desulfhydrase: BCO26_2430.
- L-Homoserine => O-Succinyl-L-homoserine. Succinyl-CoA + L-Homoserine <=> CoA + O-Succinyl-L-homoserine (R01777, EC 2.3.1.46). Catalysed by homoserine O-succinyltransferase/O-acetyltransferase: BCO26_0633.
- Alkanesulfonate => Sulfite. Alkanesulfonate + Reduced FMN + Oxygen <=> Aldehyde + FMN + Sulfite + H2O (R07210, EC 1.14.14.5). Catalysed by FMN reductase: BCO26_0591, BCO26_2286, BCO26_2587; alkanesulfonate monooxygenase: BCO26_2590.
- Methanesulfonic acid => Sulfite. Methanesulfonic acid + Reduced FMN + Oxygen <=> FMN + Sulfite + H2O + Formaldehyde (R10206, EC 1.14.14.34, 1.14.14.5). Catalysed by FMN reductase: BCO26_0591, BCO26_2286, BCO26_2587; alkanesulfonate monooxygenase: BCO26_2590.

## Other genes on the map
- BCO26_2591: aliphatic sulfonates family ABC transporter, periplasmic ligand-binding protein [K15553]
- BCO26_2589: binding-protein-dependent transport systems inner membrane component [K15554]
- BCO26_2588: ABC transporter related protein [K15555; EC 7.6.2.14]

## Compounds on the reference map, across all species
Acetate; Succinate; 3'-Phosphoadenylyl sulfate; Adenosine 3',5'-bisphosphate; Sulfate; L-Serine; L-Methionine; Acetaldehyde; Sulfur; Sulfite; L-Cysteine; L-Homocysteine; Propanoate; Adenylyl sulfate; Taurine; L-Homoserine; Hydrogen sulfide; Thiosulfate; Methanethiol; Acrylic acid; Dimethyl sulfide; Propenoyl-CoA; O-Acetyl-L-serine; 3-Hydroxypropanoate; O-Succinyl-L-homoserine; 4-Methylthio-2-oxobutanoic acid; Trithionate; Tetrathionate; S-Methyl-L-methionine; 2-(Methylthio)ethanesulfonate; S,S-Dimethyl-beta-propiothetin; 3-(Methylthio)propanoate; Dimethyl sulfone; Dimethyl sulfoxide; Methanesulfonic acid; Alkanesulfonate; S-Sulfanylglutathione; Polysulfide; 3-(Methylthio)propanoyl-CoA; 3-(Methylthio)acryloyl-CoA; (2R)-2-Hydroxy-4-(methylsulfanyl)butanoate; (2R)-4-(Dimethylsulfaniumyl)-2-hydroxybutanoate; Protein-trisulfide; 3-Aminopropyl(dimethyl)sulfanium; 3-Dimethylsulfoniopropionaldehyde

Name of this pathway: Sulfur metabolism - Heyndrickxia coagulans 2-6
KEGG pathway bck00920
Class: Metabolism > Energy metabolism

Sulfur is an essential element for life and the metabolism of organic sulfur compounds plays an important role in the global sulfur cycle. Sulfur occurs in various oxidation states ranging from +6 in sulfate to -2 in sulfide (H2S). Sulfate reduction can occur in both an energy consuming assimilatory pathway and an energy producing dissimilatory pathway. The assimilatory pathway, which is found in a wide range of organisms, produces reduced sulfur compounds for the biosynthesis of S-containing amino acids and does not lead to direct excretion of sulfide. In the dissimilatory pathway, which is restricted to obligatory anaerobic bacterial and archaeal lineages, sulfate (or sulfur) is the terminal electron acceptor of the respiratory chain producing large quantities of inorganic sulfide. Both pathways start from the activation of sulfate by reaction with ATP to form adenylyl sulfate (APS). In the assimilatory pathway APS is converted to 3'-phosphoadenylyl sulfate (PAPS) and then reduced to sulfite, and sulfite is further reduced to sulfide by the assimilatory sulfite reductase. In the dissimilatory pathway APS is directly reduced to sulfite, and sulfite is further reduced to sulfide by the dissimilatory sulfite reductase. The capacity for oxidation of sulfur is quite widespread among bacteria and archaea, comprising phototrophs and chemolithoautotrophs. The SOX (sulfur-oxidation) system is a well-known sulfur oxidation pathway and is found in both photosynthetic and non-photosynthetic sulfur-oxidizing bacteria. Green sulfur bacteria and purple sulfur bacteria carry out anoxygenic photosynthesis with reduced sulfur compounds such as sulfide and elemental sulfur, as well as thiosulfate (in some species with the SOX system), as the electron donor for photoautotrophic growth. In some chemolithoautotrophic sulfur oxidizers (such as Thiobacillus denitrificans), it has been suggested that dissimilatory sulfur reduction enzymes operate in the reverse direction, forming a sulfur oxidation pathway from sulfite to APS and then to sulfate.

## Modules complete in this genome
- Cysteine biosynthesis, serine => cysteine (M00021)
- Assimilatory sulfate reduction, sulfate => H2S (M00176)

## Related pathways
- Glycine, serine and threonine metabolism; Cysteine and methionine metabolism; Propanoate metabolism; Methane metabolism; Other carbon fixation pathways
